MC3R: predicted functional interactions
Reactome functional interaction network. Organism: Homo sapiens.

MC3R has a predicted functional interaction (classifier score) with MC4R (0.90).